Organism: Aspergillus mulundensis. Proteins placed by automatic annotation (unreviewed entries).

Sub-pathway: D-glucuronate from myo-inositol
Step 1 of 1: inositol oxygenase (EC 1.13.99.1). Genes: DSM5745_02466 (A0A3D8SX02)
  myo-inositol + O2 = D-glucuronate + H2O + H(+) [RHEA:23696]

Pathway: myo-inositol degradation into D-glucuronate (polyol metabolism) in Aspergillus mulundensis.
